Amino acid metabolism > biosynthesis > shikimate family > shikimate pathway > shikimate kinase
Lactuca sativa, MapMan bin assignment (PLAZA 5.0)

Identifier: 4.1.5.1.4
Parent bin: Amino acid metabolism > biosynthesis > shikimate family > shikimate pathway

Genes assigned to this bin (3):
- Lsat_1_v5_gn_2_94641
- Lsat_1_v5_gn_8_41580
- Lsat_1_v5_gn_3_54081
